Vesicle trafficking > post-Golgi trafficking > coat protein recruiting > ARF-GTPase activation > class I ARF-GAP protein
Chara braunii, MapMan bin assignment (PLAZA 5.0)

Identifier: 22.3.2.3.1
Parent bin: Vesicle trafficking > post-Golgi trafficking > coat protein recruiting > ARF-GTPase activation

Genes assigned to this bin (1):
- CBR_g23110
